L-threonine degradation via oxydo-reductase pathway in Kordia algicida OT-1

Class: Amino-acid degradation. Proteins placed by automatic annotation (unreviewed entries).

Sub-pathway: glycine from L-threonine
Step 2 of 2: glycine C-acetyltransferase (EC 2.3.1.29). Genes: kbl (KAOT1_17028, A9DS53)
  glycine + acetyl-CoA = (2S)-2-amino-3-oxobutanoate + CoA [RHEA:20736]
